A KEGG organism pathway
Organism: Trichlorobacter lovleyi (Prokaryotes > Bacteria > Thermodesulfobacteriota > Trichlorobacter)
Genes are placed on KEGG's reference pathway by orthology. The organism may not use every step.

[Reaction sequence 1]
1. L-Aspartate => Iminoaspartate. L-Aspartate + Oxygen <=> Iminoaspartate + Hydrogen peroxide (R00481, EC 1.4.3.16). Catalysed by L-aspartate oxidase: Glov_1648.
2. Iminoaspartate => Quinolinate. Quinolinate + 2 H2O + Orthophosphate <=> Iminoaspartate + Glycerone phosphate (R04292, EC 2.5.1.72). Catalysed by quinolinate synthase: Glov_3586.
3. Quinolinate => Nicotinate D-ribonucleotide. Nicotinate D-ribonucleotide + Diphosphate + CO2 <=> Quinolinate + 5-Phospho-alpha-D-ribose 1-diphosphate (R03348, EC 2.4.2.19). Catalysed by nicotinate-nucleotide pyrophosphorylase (carboxylating): Glov_1316.
4. Nicotinate D-ribonucleotide <=> Deamino-NAD+. ATP + Nicotinate D-ribonucleotide <=> Diphosphate + Deamino-NAD+ (R03005, EC 2.7.7.18). Catalysed by nicotinate-nucleotide adenylyltransferase: Glov_3632.
5. Deamino-NAD+ => NAD+. ATP + Deamino-NAD+ + Ammonia <=> AMP + Diphosphate + NAD+ (R00189, EC 6.3.1.5). Catalysed by NAD+ synthase: Glov_2228.

[Further reactions]
- Succinate semialdehyde => Succinate. Succinate semialdehyde + NAD+ + H2O <=> Succinate + NADH + H+ (R00713, EC 1.2.1.16). Catalysed by succinate-semialdehyde dehydrogenase / glutarate-semialdehyde dehydrogenase: Glov_1691, Glov_2774.
- Succinate semialdehyde => Succinate. Succinate semialdehyde + NADP+ + H2O <=> Succinate + NADPH + H+ (R00714, EC 1.2.1.16, 1.2.1.79). Catalysed by succinate-semialdehyde dehydrogenase / glutarate-semialdehyde dehydrogenase: Glov_1691, Glov_2774.
- Nicotinate D-ribonucleotide => Nicotinate D-ribonucleoside. Nicotinate D-ribonucleotide + H2O <=> Nicotinate D-ribonucleoside + Orthophosphate (R03346, EC 3.1.3.5). Catalysed by 5'/3'-nucleotidase: Glov_1087; 5'-nucleotidase / UDP-sugar diphosphatase: Glov_2375.
- Deamino-NAD+ => Nicotinate D-ribonucleotide. Deamino-NAD+ + H2O <=> AMP + Nicotinate D-ribonucleotide (R03004, EC 3.6.1.22, 3.6.1.9). Catalysed by NAD+ diphosphatase: Glov_2462; nucleoside triphosphate diphosphatase: Glov_2046.
- NAD+ => Nicotinamide D-ribonucleotide. NAD+ + H2O <=> AMP + Nicotinamide D-ribonucleotide (R00103, EC 3.6.1.22, 3.6.1.9). Catalysed by NAD+ diphosphatase: Glov_2462; nucleoside triphosphate diphosphatase: Glov_2046.
- Nicotinamide D-ribonucleotide <=> NAD+. ATP + Nicotinamide D-ribonucleotide <=> Diphosphate + NAD+ (R00137, EC 2.7.7.18). Catalysed by nicotinate-nucleotide adenylyltransferase: Glov_3632.
- NAD+ => NADP+. ATP + NAD+ <=> ADP + NADP+ (R00104, EC 2.7.1.23). Catalysed by NAD+ kinase: Glov_2681.
- Nicotinamide D-ribonucleotide => Nicotinate D-ribonucleotide. Nicotinamide D-ribonucleotide + H2O <=> Nicotinate D-ribonucleotide + Ammonia (R02322, EC 3.5.1.42). Catalysed by nicotinamide-nucleotide amidase: Glov_3162.
- Nicotinamide D-ribonucleotide => Nicotinamide-beta-riboside. Nicotinamide D-ribonucleotide + H2O <=> Nicotinamide-beta-riboside + Orthophosphate (R02323, EC 3.1.3.5). Catalysed by 5'/3'-nucleotidase: Glov_1087; 5'-nucleotidase / UDP-sugar diphosphatase: Glov_2375.

[Compounds on the reference map, across all species]
NAD+; NADP+; Pyruvate; Succinate; L-Aspartate; Glycerone phosphate; Fumarate; Nicotinamide; Propanoate; Succinate semialdehyde; Nicotinate; 4-Aminobutanoate; Nicotinamide D-ribonucleotide; Nicotine; Deamino-NAD+; 2,3-Dimethylmaleate; 6-Hydroxynicotinate; (S)-6-Hydroxynicotine; 2,5-Dihydroxypyridine; Nicotinate D-ribonucleotide; 6-Hydroxypseudooxynicotine; Maleic acid; Maleamate; Methylitaconate; 1-Methylnicotinamide; 2-Methyleneglutarate; (R)-6-Hydroxynicotine; 2,6-Dihydroxypyridine; Nicotinamide-beta-riboside; 2,3,6-Trihydroxypyridine; (2R,3S)-2,3-Dimethylmalate; Quinolinate; 6-Oxo-1,4,5,6-tetrahydronicotinate; Nicotinurate; Iminoaspartate; Nicotinate D-ribonucleoside; N1-Methyl-2-pyridone-5-carboxamide; N1-Methyl-4-pyridone-5-carboxamide; 1-Methylpyrrolinium; 2,6-Dihydroxynicotinate; 2,6-Dihydroxypseudooxynicotine; 4-Methylaminobutyrate; 2,6-Dihydroxy-N-methylmyosmine; Blue pigment; 2-Formylglutarate; (R)-Nicotine; (S)-2-(Hydroxymethyl)glutarate; N-Formylmaleamic acid; 4-Oxo-1-(3-pyridyl)-1-butanone; 3-Succinoylpyridine; 6-Hydroxy-3-succinoylpyridine; Pseudooxynicotine; 3,3'-Bipyridine-2,2',5,5',6,6'-hexol; 5-(N-Methyl-4,5-dihydro-1H-pyrrol-2-yl)pyridin-2-ol; N-Methylmyosmine

This pathway is Nicotinate and nicotinamide metabolism - Trichlorobacter lovleyi.
KEGG pathway glo00760
Class: Metabolism > Metabolism of cofactors and vitamins

[Modules complete in this genome]
- NAD biosynthesis, aspartate => quinolinate => NAD (M00115)

[Related pathways]
- Citrate cycle (TCA cycle); Alanine, aspartate and glutamate metabolism; Tryptophan metabolism; Pyruvate metabolism; C5-Branched dibasic acid metabolism
